Nutrient uptake > metal homeostasis > iron > regulation > iron-binding sensor (HRZ/BRUTUS)
Lactuca sativa, MapMan bin assignment (PLAZA 5.0)

Identifier: 25.4.2.1.1
Parent bin: Nutrient uptake > metal homeostasis > iron > regulation

Genes assigned to this bin (1):
- Lsat_1_v5_gn_8_40260
